# Cellular respiration > oxidative phosphorylation > cytochrome c oxidase complex > accessory assembly components > metallochaperone component HCC/SCO1

Organism: Sorghum bicolor
Source: MapMan bin assignment (PLAZA 5.0)

Genes assigned to this bin (2):
- LOC8074665 (protein SCO1 homolog 1, mitochondrial)
- LOC8065373 (protein SCO1 homolog 2, mitochondrial)

Identifier: 2.4.5.2.9
Parent bin: Cellular respiration > oxidative phosphorylation > cytochrome c oxidase complex > accessory assembly components
